Target: Smad7
Organism: Mus musculus (translated from human by orthology)
Evidence: text mining, prediction, high-throughput screens or automatic expansion of pathway diagrams; not curated as such by hand
Identifier: O35253
Protein name: SMAD family member 7

Text-mined or predicted regulation:
- Smad7 (SMAD family member 7) induces transcription of Smad7 [ExTRI; PMID 10559222, 10656934, 10839991, 10887185, 12947087, 15579469, 16110474, 16278212, 22656308, 23633623]
- Klf11 (Krueppel-like factor 11) represses transcription of Smad7 [ExTRI, GEREDB; PMID 15300592, 17931948]
- Grhl3 (Grainyhead-like protein 3 homolog) induces transcription of Smad7 [ExTRI; PMID 15849193]
- Kdm5b (Lysine-specific demethylase 5B) represses transcription of Smad7 [GEREDB; PMID 20863814]
- Klf13 (Krueppel-like factor 13) represses transcription of Smad7 [GEREDB; PMID 12244575]
- Mecom represses transcription of Smad7 [ExTRI, GEREDB; PMID 15849193]
- Nr0b2 (Nuclear receptor subfamily 0 group B member 2) represses transcription of Smad7 [GEREDB; PMID 17074765]
- Nr2c2 (Nuclear receptor subfamily 2 group C member 2) induces transcription of Smad7 [ExTRI; PMID 12947087]
- Rela (Transcription factor p65) induces transcription of Smad7 [GEREDB, ReMap, DoRothEA confidence D; PMID 10839991]
- Smad1 (SMAD family member 1) induces transcription of Smad7 [GEREDB; PMID 16436528]
- Smad5 (SMAD family member 5) induces transcription of Smad7 [GEREDB; PMID 16436528]
- Transcription factors without a cited paper, each regulates transcription of Smad7: Arid2, Arid3a, Atf1, Atf7, Bach2, Bcl11a, Bcl6, Cebpb, Cebpd, Creb1, Crem, E2f1, E2f6, Elf1, Etv4, Fli1, Fosl2, Foxk2, Foxp2, Gabpa, Gm28047, Grhl2, Hnf4g, Ikzf1, Jund, Klf4, Klf5, Klf6, Maf, Max, Maz, Mnt, Mxi1, Mycn, Neurod1, Nfic, Nfkb1, Nfkb2, Nr1h2, Nr2f2, Nr2f6, Nr5a2, Nrf1, Pbx2, Pdx1, Prox1, Relb, Runx1, Rxra, Sox13, Sox6, Sox9, Stat5b, Tbp, Tbx21, Tcf12, Tcf3, Tcf4, Tcf7l2, Tead4, Terf2, Tfap4, Twist1, Usf1, Usf2, Vdr, Zbtb7a, Zeb1, Zeb2, Zhx1, Zhx2, Znf207, Znf740 [ReMap, DoRothEA confidence D]; Bhlhe40, Nr4a1, Rara [ARACNe-GTEx, ReMap, DoRothEA confidence C]; Cebpa, Ctcf, E2f4, Egr1, Esr1, Foxa1, Gata3, Mitf, Stat1, Tfap2c [PAZAR, DoRothEA confidence D]; Ebf1, Pax5 [JASPAR, ReMap, DoRothEA confidence C]; Ets1, Hnf4a [PAZAR, ReMap, DoRothEA confidence B]; Gata2 [ARACNe-GTEx, ENCODE-proximal, PAZAR, DoRothEA confidence D]; Zfp384 [HOCOMOCO, ReMap, DoRothEA confidence C]; Znf263 [ENCODE-proximal, PAZAR, ReMap, DoRothEA confidence B]